Escherichia coli UM146
======================

Carbohydrate-active enzymes of this genome, by CAZy family (locus or protein name [GenBank protein]).
Taxonomy ID: 869729
Lineage: cellular organisms; Bacteria; Pseudomonadati; Pseudomonadota; Gammaproteobacteria; Enterobacterales; Enterobacteriaceae; Escherichia; Escherichia coli
Glycoside Hydrolases (GH) in 48 proteins; GlycosylTransferases (GT) in 45 proteins; Carbohydrate Esterases (CE) in 5 proteins; Carbohydrate-Binding Modules (CBM) in 8 proteins

GH1
  UM146_03010 [ADN70019.1]
  UM146_09355 [ADN71254.1]
  UM146_18795 [ADN73099.1]
  UM146_02015 [ADN69830.1]
GH2
  UM146_00925 [ADN69614.1]
  UM146_09070 [ADN71201.1]
  UM146_15585 (LacZ) [ADN72478.1]
GH3
  UM146_11790 [ADN71727.1]
  UM146_06125 [ADN70630.1]
GH4
  UM146_08480 [ADN71085.1]
  UM146_20835 [ADN73495.1]
GH8
  UM146_17810 [ADN72914.1]
GH13
  UM146_21460 [ADN73620.1]
  UM146_07545 [ADN70900.1]
  UM146_10230 [ADN71421.1]
  UM146_18025 (MalS) [ADN72957.1]
GH23
  UM146_11120 [ADN71593.1]
  UM146_03930 [ADN70198.1]
  UM146_22730 [ADN73868.1]
  UM146_01695 (MltC) [ADN69766.1]
GH23+CBM50+CBM50
  UM146_16275 (fragment) [ADN72612.1]
GH24
  UM146_11460 [ADN71661.1]
  UM146_10650 [ADN71503.1]
GH25
  UM146_06280 [ADN70657.1]
GH31
  UM146_18475 [ADN73041.1]
GH33
  UM146_14195 [ADN72202.1]
GH36
  UM146_12425 [ADN71854.1]
GH37
  UM146_17750 (TreF) [ADN72902.1]
  UM146_11075 (TreA) [ADN71584.1]
GH58
  UM146_05075 [ADN70420.1]
GH63
  UM146_00905 [ADN69610.1]
GH65
  UM146_10195 [ADN71414.1]
GH73
  UM146_11920 (FlgJ) [ADN71753.1]
  UM146_18020 [ADN72956.1]
GH77
  UM146_17140 (MalQ) [ADN72782.1]
GH102
  UM146_02500 (MltA) [ADN69921.1]
GH103
  UM146_03085 [ADN70034.1]
GH104
  UM146_04950 [ADN70395.1]
  UM146_03420 [ADN70098.1]
GH186
  UM146_12085 (MdoG) [ADN71786.1]
  UM146_09895 (MdoD) [ADN71358.1]
GHnc
  UM146_24251 [ADN74126.1]
  UM146_11840 [ADN71737.1]
GT1
  UM146_12295 [ADN71828.1]
GT2
  UM146_12080 [ADN71785.1]
  UM146_15545 [ADN72470.1]
  UM146_18240 [ADN72996.1]
  UM146_06495 [ADN70700.1]
  UM146_05530 [ADN70511.1]
  UM146_06515 [ADN70704.1]
  UM146_17820 (BcsA) [ADN72916.1]
  UM146_12500 [ADN71869.1]
  UM146_07000 [ADN70797.1]
  UM146_06625 (fragment) [ADN70724.1]
  UM146_06630 (fragment) [ADN70725.1]
  UM146_06635 (fragment) [ADN70726.1]
GT4
  UM146_06645 [ADN70728.1]
  UM146_18310 [ADN73008.1]
  UM146_06575 [ADN70716.1]
  UM146_06640 [ADN70727.1]
  UM146_06540 (fragment) [ADN70709.1]
  UM146_06545 (fragment) [ADN70710.1]
GT5
  UM146_17250 (GlgA) [ADN72802.1]
GT8
  UM146_18285 [ADN73003.1]
  UM146_18300 [ADN73006.1]
  UM146_18295 [ADN73005.1]
GT9
  UM146_18315 [ADN73009.1]
  UM146_18260 [ADN73000.1]
  UM146_18265 [ADN73001.1]
GT19
  UM146_23715 [ADN74062.1]
GT20
  UM146_07680 [ADN70927.1]
GT26
  UM146_19115 [ADN73163.1]
GT28
  UM146_23235 (MurG) [ADN73968.1]
GT30
  UM146_18320 [ADN73010.1]
GT35
  UM146_17245 [ADN72801.1]
  UM146_17145 [ADN72783.1]
GT38
  UM146_01640 [ADN69755.1]
GT51
  UM146_00340 (MtgA) [ADN69497.1]
  UM146_17035 (MrcA) [ADN72761.1]
  UM146_23555 [ADN74030.1]
GT56
  UM146_19105 [ADN73161.1]
GT83
  UM146_05515 (ArnT) [ADN70508.1]
GT107+GT107
  UM146_01650 [ADN69757.1]
GT119
  UM146_23230 [ADN73967.1]
  UM146_14345 [ADN72232.1]
GT120
  UM146_19110 [ADN73162.1]
GT121
  UM146_18270 [ADN73002.1]
GTnc
  UM146_06505 [ADN70702.1]
CE4+GH153
  UM146_12495 (PgaB) [ADN71868.1]
CE8
  UM146_13790 [ADN72123.1]
CE9
  UM146_14220 (NagA) [ADN72207.1]
  UM146_00675 [ADN69564.1]
CE11
  UM146_23265 (LpxC) [ADN73974.1]
CBM5+CBM5+CBM5+CBM5+CBM5+GH18
  UM146_16600 [ADN72677.1]
CBM34+GH13
  UM146_15345 [ADN72432.1]
CBM48+GH13
  UM146_17265 [ADN72805.1]
  UM146_17260 [ADN72804.1]
CBM50
  UM146_03265 [ADN70069.1]
  UM146_02845 (NlpD) [ADN69986.1]
  UM146_02195 [ADN69866.1]